Organism: Orthonyx spaldingii. Proteins placed by automatic annotation (unreviewed entries).

Member: gluconokinase (EC 2.7.1.12). Genes: Idnk (ORTSPA_R01329, A0A7K8GD35)
  D-gluconate + ATP = 6-phospho-D-gluconate + ADP + H(+) [RHEA:19433]

Pathway: D-gluconate degradation (carbohydrate acid metabolism) in Orthonyx spaldingii.
